L-proline degradation into L-glutamate in Phasianus colchicus

Class: Amino-acid degradation. Proteins placed by automatic annotation (unreviewed entries).

Sub-pathway: L-glutamate from L-proline
Step 2 of 2: L-glutamate gamma-semialdehyde dehydrogenase (EC 1.2.1.88). Genes: IFFO2 (A0A669QPN9)
  L-glutamate 5-semialdehyde + NAD(+) + H2O = L-glutamate + NADH + 2 H(+) [RHEA:30235]
